A KEGG organism pathway
Organism: Verrucosispora sp. NA02020 (Prokaryotes > Bacteria > Actinomycetota > Micromonospora)
Genes are placed on KEGG's reference pathway by orthology. The organism may not use every step.

Interactions and regulation (reference wiring, genes placed by orthology)
* Key: -> activation, -| inhibition, => induced expression, =| repressed expression, --- binding, -+- dissociation, ..> indirect effect, -/- lost interaction, ... state change.
* HUT12_26705 [MMAB] -> Cob(II)alamin (binding/association)
* Cobamide coenzyme --- meaB

Genes
* HUT12_26705: cob(I)yrinic acid a,c-diamide adenosyltransferase [K00798; EC 2.5.1.17]
* meaB (HUT12_26590): methylmalonyl Co-A mutase-associated GTPase MeaB [K07588; EC 3.6.5.-]
* metH (HUT12_19760): methionine synthase [K00548; EC 2.1.1.13]

This pathway is Cobalamin transport and metabolism - Verrucosispora sp. NA02020.
KEGG pathway ver04980
Class: Organismal Systems > Digestive system
